UMP biosynthesis via salvage pathway in Branchiostoma lanceolatum

Class: Pyrimidine metabolism. Proteins placed by automatic annotation (unreviewed entries).

Sub-pathway: UMP from uridine
Step 1 of 1: uridine/cytidine kinase (EC 2.7.1.48). Genes: UCKL1 (BLAG_LOCUS14399, A0A8J9ZIG1), UCK2 (BLAG_LOCUS24079, A0A8K0EXE7)
  cytidine + ATP = CMP + ADP + H(+) [RHEA:24674]
  uridine + ATP = UMP + ADP + H(+) [RHEA:16825]

Sub-pathway: uracil from uridine (phosphorylase route)
Step 1 of 1: uridine phosphorylase (EC 2.4.2.3); pyrimidine-nucleoside phosphorylase (EC 2.4.2.2). Genes: UPP1 (BLAG_LOCUS4918, A0A8J9YSY8)
  uridine + phosphate = alpha-D-ribose 1-phosphate + uracil [RHEA:24388]
